Organism: Aquabacterium soli. Proteins placed by automatic annotation (unreviewed entries).

Sub-pathway: (S)-malate from isocitrate
Step 2 of 2: malate synthase (EC 2.3.3.9). Genes: glcB (EIP75_07650, A0A426VDA4)
  glyoxylate + acetyl-CoA + H2O = (S)-malate + CoA + H(+) [RHEA:18181]

Pathway: glyoxylate cycle (carbohydrate metabolism) in Aquabacterium soli.
